Heme O biosynthesis in Streptosporangium album

Class: Porphyrin-containing compound metabolism. Proteins placed by automatic annotation (unreviewed entries).

Sub-pathway: heme O from protoheme
Step 1 of 1: heme o synthase (EC 2.5.1.141). Genes: ctaB (FHR32_006610, A0A7W7WDD9)
  heme b + (2E,6E)-farnesyl diphosphate + H2O = Fe(II)-heme o + diphosphate [RHEA:28070]
